Pathway: Toll and Imd signaling pathway - Linepithema humile (Argentine ant)
KEGG pathway lhu04624
Organism: Linepithema humile (Argentine ant) (Eukaryotes > Animals > Insects > Hymenoptera)
Projected from a reference pathway through KEGG orthologs, so not all of it need apply to this organism.
Class: Organismal Systems > Immune system

[Interactions and regulation (reference wiring, genes placed by orthology)]
- Key: -> activation, -| inhibition, => induced expression, =| repressed expression, --- binding, -+- dissociation, ..> indirect effect, -/- lost interaction, ... state change.
- Pgrp-s2/PGRP-SA/105675768 [PGRP] --- 105673881 [GNBP1]
- spz5/spz -> Toll-7 group (Toll-7, Toll-6, Tollo, Tl, 105668599 [TL], 105668602 [TL], 105669477 [TL], 105674046 [TL], 105678648 [TL], 136997923 [TL])
- Toll-7 group -> 105677438 [MYD88]/105677448 [MYD88]
- tub --- 105677438 [MYD88]/105677448 [MYD88]; pll
- pll -> 105678482 [NFKBIA]/105678483 [NFKBIA] (phosphorylation)
- 105678482 [NFKBIA]/105678483 [NFKBIA] --- 105677755 [REL]
- slmb -> 105678482 [NFKBIA]/105678483 [NFKBIA] (ubiquitination)
- 105677755 [REL] -> Def2
- Duox/105674245 [DUOX] -> Hydrogen peroxide
- Mekk1 -> lic (phosphorylation)
- lic -> 105672601 [P38] (phosphorylation)
- 105672601 [P38] -> Atf-2 (phosphorylation)
- eff --- Uev1A; Diap2
- Uev1A --- ben
- Diap2 --- ben
- Diap2 --- imd; Dredd (ubiquitination)
- Dredd -> imd
- Dredd --- Fadd
- imd -> 105676340 [MAP3K7]
- 105676340 [MAP3K7] -> 105675778 [MAP2K7] (phosphorylation)
- 105676340 [MAP3K7] --- Tab2
- 105675778 [MAP2K7] -> bsk (phosphorylation)
- Fadd --- imd
- pirk -| 105678063 [PGRP-LC]; imd
- 105678063 [PGRP-LC] -> imd
- IKKbeta -> Rel (phosphorylation)
- casp -| Rel
- Rel -> pirk

[Genes]
- 105674418: beta-1,3-glucan-binding protein [K20692]
- 105673881: beta-1,3-glucan-binding protein 1-like [K20697]
- 105675768: peptidoglycan recognition protein-like [K01446]
- Pgrp-s2 (105675773): peptidoglycan-recognition protein SC2 [K01446]
- PGRP-SA (105676298): peptidoglycan-recognition protein 2 [K01446]
- 105670927: venom protease-like isoform X1 [K20671; EC 3.4.21.-]
- spz5 (105670610): protein spaetzle 5-like isoform X1 [K20694]
- spz (105676757): uncharacterized protein spz [K20694]
- Toll-7 (105668083): toll-like receptor 7 [K18809]
- 105668599: LOW QUALITY PROTEIN: uncharacterized protein [K18809]
- 105668602: protein toll-like isoform X1 [K18809]
- 105669477: protein toll-like [K18809]
- 105674046: toll-like receptor Tollo [K18809]
- Toll-6 (105674053): toll-like receptor 6 [K18809]
- Tollo (105674076): toll-like receptor Tollo [K18809]
- 105678648: protein toll isoform X1 [K18809]
- Tl (105680007): protein toll isoform X1 [K18809]
- 136997923: protein toll-like [K18809]
- 105677438: myeloid differentiation primary response protein MyD88-like [K04729]
- 105677448: myeloid differentiation primary response protein MyD88-A-like isoform X1 [K04729]
- tub (105667498): protein Tube [K04733; EC 2.7.11.1]
- pll (105671849): pelle-like serine/threonine-protein kinase pik-1 [K04730; EC 2.7.11.1]
- 105678482: NF-kappa-B inhibitor cactus-like [K04734]
- 105678483: NF-kappa-B inhibitor cactus-like [K04734]
- 105677755: embryonic polarity protein dorsal [K09254]
- slmb (105672519): beta-TrCP [K03362]
- Def2 (105675717): defensin-2 [K20668]
- 105678063: peptidoglycan-recognition protein LE isoform X1 [K24075]
- pirk (105678813): uncharacterized protein pirk [K20701]
- eff (105668359): ubiquitin-conjugating enzyme E2-17 kDa [K06689; EC 2.3.2.23]
- Diap2 (105676081): putative inhibitor of apoptosis isoform X1 [K16060]
- Uev1A (105677519): ubiquitin-conjugating enzyme E2 variant 2 [K10704]
- ben (105676160): ubiquitin-conjugating enzyme E2 N [K10580; EC 2.3.2.23]
- imd (105672003): protein immune deficiency isoform X2 [K20699]
- Fadd (105676271): fas-associated death domain protein [K02373]
- Dredd (105678455): caspase-8 isoform X1 [K04398; EC 3.4.22.61]
- 105676340: mitogen-activated protein kinase kinase kinase 7-like [K04427; EC 2.7.11.25]
- Tab2 (105671382): TGF-beta-activated kinase 1 and MAP3K7-binding protein 3 isoform X1 [K04404]
- Mekk1 (105671571): mitogen-activated protein kinase kinase kinase 4 isoform X5 [K04428; EC 2.7.11.25]
- lic (105669425): dual specificity mitogen-activated protein kinase kinase 6 [K04432; EC 2.7.12.2]
- 105672601: mitogen-activated protein kinase p38b isoform X1 [K04441; EC 2.7.11.24]
- Atf-2 (105677106): cyclic AMP-dependent transcription factor ATF-7 [K04450]
- 105674245: dual oxidase 2-like isoform X2 [K13411; EC 1.6.3.1, 1.11.1.-]
- Duox (105674838): dual oxidase isoform X1 [K13411; EC 1.6.3.1, 1.11.1.-]
- 105675778: dual specificity mitogen-activated protein kinase kinase hemipterous-like isoform X1 [K04431; EC 2.7.12.2]
- bsk (105670179): stress-activated protein kinase JNK isoform X2 [K04440; EC 2.7.11.24]
- Jra (105671646): transcription factor Jun [K04448]
- kay (105669395): transcription factor kayak isoform X1 [K09031]
- IKKbeta (105679052): inhibitor of nuclear factor kappa-B kinase subunit beta [K07209; EC 2.7.11.10]
- 105672144: uncharacterized protein isoform X1 [K09255]
- 105672208: ankyrin-2-like isoform X1 [K09255]
- Rel (105668729): nuclear factor NF-kappa-B p110 subunit isoform X2 [K02580]
- casp (105672004): FAS-associated factor 1 isoform X1 [K20703]
